DTTP biosynthesis in Nocardia fluminea

Class: Pyrimidine metabolism. Proteins placed by automatic annotation (unreviewed entries).

Member: thymidylate synthase (EC 2.1.1.45). Genes: thyA (ATK86_3808, A0A2N3VCT0)
  dUMP + (6R)-5,10-methylene-5,6,7,8-tetrahydrofolate = 7,8-dihydrofolate + dTMP [RHEA:12104]
